(S)-allantoin degradation in Amycolatopsis sulphurea

Class: Nitrogen metabolism. Proteins placed by automatic annotation (unreviewed entries).

Sub-pathway: (S)-ureidoglycolate from allantoate (aminidohydrolase route)
Step 1 of 1: allantoicase (EC 3.5.3.4). Genes: alc (ATK36_1691, A0A2A9F8G3)
  allantoate + H2O = (S)-ureidoglycolate + urea [RHEA:11016]
